23S rRNA modification in Lonsdalea britannica 477

Genome GCF_003515985.1 (Gammaproteobacteria); 9 of 12 orthologous groups present.

- RlmF, 23S rRNA A1618 N6-methylase RlmF (COG3129; EC 2.1.1.181): CKQ53_RS08245 (WP_094118279.1, 317 aa)
- RlmH, 23S rRNA pseudoU1915 N3-methylase RlmH (COG1576; EC 2.1.1.177): CKQ53_RS10360 (WP_094117656.1, 156 aa)
- RlmJ, 23S rRNA A2030 N6-methylase RlmJ (COG2961; EC 2.1.1.266): CKQ53_RS05455 (WP_085650672.1, 280 aa)
- RlmK, 23S rRNA G2069 N7-methylase RlmK or C1962 C5-methylase RlmI (COG1092; EC 2.1.1.264): CKQ53_RS12510 (WP_118895041.1, 705 aa)
- RlmL, 23S rRNA G2445 N2-methylase RlmL (COG0116; EC 2.1.1.173): CKQ53_RS12510 (WP_118895041.1, 705 aa)
- RlmM, 23S rRNA C2498 (ribose-2'-O)-methylase RlmM (COG2933; EC 2.1.1.186): CKQ53_RS09195 (WP_085651478.1, 366 aa)
- RlmN, 23S rRNA A2503 and tRNA A37 adenine C2-methylase RlmN (COG0820; EC 2.1.1.192): CKQ53_RS17835 (WP_085653566.1, 392 aa)
- RlhA, 23S rRNA C2501 and tRNA U34 5'-hydroxylation protein RlhA/YrrN/YrrO (COG0826): CKQ53_RS08045 (WP_085651611.1, 292 aa), CKQ53_RS08050 (WP_085651612.1, 331 aa), CKQ53_RS17630 (WP_085652567.1, 453 aa)
- RluA, 23S rRNA- or tRNA-specific pseudouridine synthase RluA (COG0564; EC 5.4.99.28;EC 5.4.99.29): CKQ53_RS02650 (WP_094118094.1, 217 aa), CKQ53_RS12270 (WP_085650886.1, 318 aa)
Not found in this genome: RlmE (COG0293), MrnC (COG1939), YhaM (COG3481)
